# Ubiquinone and other terpenoid-quinone biosynthesis - Scandinavium goeteborgense
KEGG pathway sgoe00130
Organism: Scandinavium goeteborgense (Prokaryotes > Bacteria > Enterobacteria > Scandinavium)
Genes are placed on KEGG's reference pathway by orthology. The organism may not use every step.
Class: Metabolism > Metabolism of cofactors and vitamins

Menaquinone biosynthesis, chorismate (+ polyprenyl-PP) => menaquinol (module M00116, complete in this genome):
(1) Chorismate <=> Isochorismate (R01717, EC 5.4.4.2). Catalysed by isochorismate synthase: entC (A8O29_016600); menaquinone-specific isochorismate synthase: menF (A8O29_007155).
(2) Isochorismate => 2-Succinyl-5-enolpyruvyl-6-hydroxy-3-cyclohexene-1-carboxylate. Isochorismate + 2-Oxoglutarate <=> 2-Succinyl-5-enolpyruvyl-6-hydroxy-3-cyclohexene-1-carboxylate + CO2 (R08165, EC 2.2.1.9). Catalysed by 2-succinyl-5-enolpyruvyl-6-hydroxy-3-cyclohexene-1-carboxylate synthase: menD (A8O29_007160).
(3) 2-Succinyl-5-enolpyruvyl-6-hydroxy-3-cyclohexene-1-carboxylate => (1R,6R)-6-Hydroxy-2-succinylcyclohexa-2,4-diene-1-carboxylate. 2-Succinyl-5-enolpyruvyl-6-hydroxy-3-cyclohexene-1-carboxylate <=> (1R,6R)-6-Hydroxy-2-succinylcyclohexa-2,4-diene-1-carboxylate + Pyruvate (R08166, EC 4.2.99.20). Catalysed by 2-succinyl-6-hydroxy-2,4-cyclohexadiene-1-carboxylate synthase: menH (A8O29_007165).
(4) (1R,6R)-6-Hydroxy-2-succinylcyclohexa-2,4-diene-1-carboxylate => 2-Succinylbenzoate. 2-Succinylbenzoate + H2O <=> (1R,6R)-6-Hydroxy-2-succinylcyclohexa-2,4-diene-1-carboxylate (R04031, EC 4.2.1.113). Catalysed by o-succinylbenzoate synthase: menC (A8O29_007175).
(5) 2-Succinylbenzoate => 2-Succinylbenzoyl-CoA. ATP + 2-Succinylbenzoate + CoA <=> AMP + Diphosphate + 2-Succinylbenzoyl-CoA (R04030, EC 6.2.1.26). Catalysed by o-succinylbenzoate---CoA ligase: menE (A8O29_007180).
(6) 2-Succinylbenzoyl-CoA <=> 1,4-Dihydroxy-2-naphthoyl-CoA. 2-Succinylbenzoyl-CoA <=> 1,4-Dihydroxy-2-naphthoyl-CoA + H2O (R07263, EC 4.1.3.36). Catalysed by naphthoate synthase: menB (A8O29_007170).
(7) 1,4-Dihydroxy-2-naphthoyl-CoA => 1,4-Dihydroxy-2-naphthoate. 1,4-Dihydroxy-2-naphthoyl-CoA + H2O <=> 1,4-Dihydroxy-2-naphthoate + CoA (R07262, EC 3.1.2.28). Catalysed by 1,4-dihydroxy-2-naphthoyl-CoA hydrolase: menI (A8O29_010265).
(8) 1,4-Dihydroxy-2-naphthoate + all-trans-Polyprenyl diphosphate => Demethylmenaquinol. all-trans-Polyprenyl diphosphate + 1,4-Dihydroxy-2-naphthoate <=> Demethylmenaquinol + Diphosphate + CO2 (R10757, EC 2.5.1.74). Catalysed by 1,4-dihydroxy-2-naphthoate polyprenyltransferase: menA (A8O29_022045).
(9) Demethylmenaquinol => Menaquinol. Demethylmenaquinol + S-Adenosyl-L-methionine <=> Menaquinol + S-Adenosyl-L-homocysteine (R09736, EC 2.1.1.163). Catalysed by demethylmenaquinone methyltransferase / 2-methoxy-6-polyprenyl-1,4-benzoquinol methylase: ubiE (A8O29_021545).

Ubiquinone biosynthesis, prokaryotes, chorismate (+ polyprenyl-PP) => ubiquinol (module M00117, complete in this genome):
(1) Chorismate <=> 4-Hydroxybenzoate. 4-Hydroxybenzoate + Pyruvate <=> Chorismate (R01302, EC 4.1.3.40). Catalysed by chorismate lyase: ubiC (A8O29_021105).
(2) 4-Hydroxybenzoate + all-trans-Polyprenyl diphosphate => 4-Hydroxy-3-polyprenylbenzoate. all-trans-Polyprenyl diphosphate + 4-Hydroxybenzoate <=> 4-Hydroxy-3-polyprenylbenzoate + Diphosphate (R05000, EC 2.5.1.39). Catalysed by 4-hydroxybenzoate polyprenyltransferase: ubiA (A8O29_021100).
(3) 4-Hydroxy-3-polyprenylbenzoate => 2-Polyprenylphenol. 2-Polyprenylphenol + CO2 <=> 4-Hydroxy-3-polyprenylbenzoate (R04985, EC 4.1.1.98). Catalysed by 4-hydroxy-3-polyprenylbenzoate decarboxylase: ubiD (A8O29_021505); flavin prenyltransferase: A8O29_006945.
(4) 2-Polyprenylphenol => 2-Polyprenyl-6-hydroxyphenol. 2-Polyprenylphenol + NADPH + H+ + Oxygen <=> 2-Polyprenyl-6-hydroxyphenol + NADP+ + H2O (R08768, EC 1.14.13.240). Catalysed by 2-polyprenylphenol 6-hydroxylase: ubiI (A8O29_004445).
(5) 2-Polyprenyl-6-hydroxyphenol => 2-Polyprenyl-6-methoxyphenol. 2-Polyprenyl-6-hydroxyphenol + S-Adenosyl-L-methionine <=> 2-Polyprenyl-6-methoxyphenol + S-Adenosyl-L-homocysteine (R08769, EC 2.1.1.222). Catalysed by 2-polyprenyl-6-hydroxyphenyl methylase / 3-demethylubiquinone-9 3-methyltransferase: ubiG (A8O29_007260).
(6) 2-Polyprenyl-6-methoxyphenol => 2-Methoxy-6-all-trans-polyprenyl-1,4-benzoquinol. 2-Polyprenyl-6-methoxyphenol + Oxygen <=> 2-Methoxy-6-all-trans-polyprenyl-1,4-benzoquinol + H2O (R12658, EC 1.14.13.-). Catalysed by 2-octaprenyl-6-methoxyphenol hydroxylase: ubiH (A8O29_004440).
(7) 2-Methoxy-6-all-trans-polyprenyl-1,4-benzoquinol => 5-Methoxy-2-methyl-3-(all-trans-polyprenyl)benzene-1,4-diol. S-Adenosyl-L-methionine + 2-Methoxy-6-all-trans-polyprenyl-1,4-benzoquinol <=> S-Adenosyl-L-homocysteine + 5-Methoxy-2-methyl-3-(all-trans-polyprenyl)benzene-1,4-diol (R09737, EC 2.1.1.201). Catalysed by demethylmenaquinone methyltransferase / 2-methoxy-6-polyprenyl-1,4-benzoquinol methylase: ubiE.
(8) 5-Methoxy-2-methyl-3-(all-trans-polyprenyl)benzene-1,4-diol => 3-Demethylubiquinol. 5-Methoxy-2-methyl-3-(all-trans-polyprenyl)benzene-1,4-diol + Reduced acceptor + Oxygen <=> 3-Demethylubiquinol + Acceptor + H2O (R12067, EC 1.14.99.60). Catalysed by 3-demethoxyubiquinol 3-hydroxylase: ubiF (A8O29_016260).
(9) 3-Demethylubiquinol => Ubiquinol. S-Adenosyl-L-methionine + 3-Demethylubiquinol <=> S-Adenosyl-L-homocysteine + Ubiquinol (R12657, EC 2.1.1.64). Catalysed by 2-polyprenyl-6-hydroxyphenyl methylase / 3-demethylubiquinone-9 3-methyltransferase: ubiG.

Further reactions:
* Phylloquinone => Phylloquinol. Phylloquinone + NADH + H+ <=> Phylloquinol + NAD+ (R03816, EC 1.6.5.2). Catalysed by NAD(P)H dehydrogenase (quinone): wrbA (A8O29_014605); NAD(P)H dehydrogenase (quinone): A8O29_020300.
* Links 2-Polyprenyl-3-methyl-6-methoxy-1,4-benzoquinone and 2-Polyprenyl-3-methyl-5-hydroxy-6-methoxy-1,4-benzoquinone. 2-Polyprenyl-3-methyl-6-methoxy-1,4-benzoquinone + Reduced acceptor + Oxygen <=> 2-Polyprenyl-3-methyl-5-hydroxy-6-methoxy-1,4-benzoquinone + Acceptor + H2O (R08775, EC 1.14.13.-). Catalysed by 3-demethoxyubiquinol 3-hydroxylase: ubiF.
* Menaquinone => Menaquinol. Menaquinone + H+ + NADH <=> Menaquinol + NAD+ (R02964, EC 1.6.5.2). Catalysed by NAD(P)H dehydrogenase (quinone): wrbA; NAD(P)H dehydrogenase (quinone): A8O29_020300.
* 2-Polyprenyl-6-methoxyphenol + Oxygen <=> 2-Polyprenyl-6-methoxy-1,4-benzoquinone + H2O (R08773, EC 1.14.13.-). Catalysed by 2-octaprenyl-6-methoxyphenol hydroxylase: ubiH.
* 2-Polyprenyl-6-methoxy-1,4-benzoquinone + S-Adenosyl-L-methionine <=> 2-Polyprenyl-3-methyl-6-methoxy-1,4-benzoquinone + S-Adenosyl-L-homocysteine (R08774). Catalysed by demethylmenaquinone methyltransferase / 2-methoxy-6-polyprenyl-1,4-benzoquinol methylase: ubiE.

Modules complete in this genome:
* Menaquinone biosynthesis, chorismate (+ polyprenyl-PP) => menaquinol (M00116)
* Ubiquinone biosynthesis, prokaryotes, chorismate (+ polyprenyl-PP) => ubiquinol (M00117)
* Ubiquinone biosynthesis, O2-independent, prokaryotes, chorismate (+ polyprenyl-PP) => ubiquinol (M00989)
